Organism: Roseivivax halodurans JCM 10272. Proteins placed by automatic annotation (unreviewed entries).

Sub-pathway: glycine from L-serine
Step 1 of 1: glycine hydroxymethyltransferase (EC 2.1.2.1). Genes: glyA (OCH239_05295, X7EFP8)
  (6R)-5,10-methylene-5,6,7,8-tetrahydrofolate + glycine + H2O = (6S)-5,6,7,8-tetrahydrofolate + L-serine [RHEA:15481]

Pathway: glycine biosynthesis (amino-acid biosynthesis) in Roseivivax halodurans JCM 10272.
